One subsystem of Haecon_GEMv03 (haecon-GEM), a genome-scale metabolic model of Haemonchus contortus: 3575 reactions and 234 genes (part 15 of 16).

3196. Glucuronidated bile acid excretion (HDCA-6G)
   ATP [cytosol] + H2O [cytosol] + Hyodeoxycholic acid-6glucuronide, HDCA-6G [cytosol] -> ADP [cytosol] + H+ [cytosol] + Pi [cytosol] + Hyodeoxycholic acid-6glucuronide, HDCA-6G [extracellular]
   Genes: V3C99_006669 or V3C99_010198 or V3C99_017265
   Evidence: PMID 10529008, 25210150

3197. Glucuronidated Compound Transport (HDCA-6G)
   Hyodeoxycholic acid-6glucuronide, HDCA-6G [cytosol] <-> Hyodeoxycholic acid-6glucuronide, HDCA-6G [endoplasmic reticulum]

3198. Glucuronidated bile acid excretion (LCA-24G)
   ATP [cytosol] + H2O [cytosol] + Lithocholic acid-24glucuronide, CDCA-24G [cytosol] -> ADP [cytosol] + H+ [cytosol] + Pi [cytosol] + Lithocholic acid-24glucuronide, CDCA-24G [extracellular]
   Genes: V3C99_006669 or V3C99_010198 or V3C99_017265
   Evidence: PMID 10529008, 25210150

3199. Glucuronidated Compound Transport (LCA-24G)
   Lithocholic acid-24glucuronide, CDCA-24G [cytosol] <-> Lithocholic acid-24glucuronide, CDCA-24G [endoplasmic reticulum]

3200. Glucuronidated bile acid excretion (LCA-3G)
   ATP [cytosol] + H2O [cytosol] + Lithocholic acid-3glucuronide, CDCA-3G [cytosol] -> ADP [cytosol] + H+ [cytosol] + Pi [cytosol] + Lithocholic acid-3glucuronide, CDCA-3G [extracellular]
   Genes: V3C99_006669 or V3C99_010198 or V3C99_017265
   Evidence: PMID 10529008, 25210150

3201. Glucuronidated Compound Transport (LCA-3G)
   Lithocholic acid-3glucuronide, CDCA-3G [cytosol] <-> Lithocholic acid-3glucuronide, CDCA-3G [endoplasmic reticulum]

3202. Bile salt transport (hyodeoxycholic acid)
   hyodeoxycholate [cytosol] <-> hyodeoxycholate [endoplasmic reticulum]
   Evidence: PMID 15975683

3203. 1A25HVITD2tm
   1-alpha,25-dihydroxyvitamin D2 [mitochondria] <-> 1-alpha,25-dihydroxyvitamin D2 [cytosol]

3204. 1A25HVITD2t
   1-alpha,25-dihydroxyvitamin D2 [cytosol] <-> 1-alpha,25-dihydroxyvitamin D2 [extracellular]

3205. GLACtm
   D-glucurono-6,3-lactone [cytosol] <-> D-glucurono-6,3-lactone [mitochondria]

3206. PIt2mi
   H+ [inner mitochondria] + Pi [inner mitochondria] -> H+ [mitochondria] + Pi [mitochondria]
   Genes: V3C99_008670

3207. Htmi
   H+ [inner mitochondria] -> H+ [mitochondria]
   Genes: V3C99_015161

3208. MAR10023
   biomass [cytosol] -> biomass [extracellular]

3209. acyl-CoA pool transport (Cytosol to Peroxisome)
   acyl-CoA pool [cytosol] <-> acyl-CoA pool [peroxisome]

3210. TAG-chylomicron pool transport (Cytosol to Extracellular)
   TAG-chylomicron pool [cytosol] -> TAG-chylomicron pool [extracellular]

3211. TAG-chylomicron pool transport (Cytosol to Lysosome)
   TAG-chylomicron pool [cytosol] <-> TAG-chylomicron pool [lysosome]

3212. 1,2-diacylglycerol-LD-PC pool transport(Cytosol to Golgi apparatus)
   1,2-diacylglycerol-LD-PC pool [cytosol] <-> 1,2-diacylglycerol-LD-PC pool [Golgi apparatus]

3213. 1,2-diacylglycerol-LD-PC pool transport(Cytosol to Nucleus)
   1,2-diacylglycerol-LD-PC pool [cytosol] <-> 1,2-diacylglycerol-LD-PC pool [nucleus]

3214. 1,2-diacylglycerol-LD-PC pool transport(Cytosol to Extracellular)
   1,2-diacylglycerol-LD-PC pool [cytosol] -> 1,2-diacylglycerol-LD-PC pool [extracellular]

3215. 1,2-diacylglycerol-LD-PI pool transport(Cytosol to Extracellular)
   1,2-diacylglycerol-LD-PI pool [cytosol] <-> 1,2-diacylglycerol-LD-PI pool [nucleus]

3216. CDP-diacylglycerol-CL pool transport(Cytosol to Mitochondria)
   CDP-diacylglycerol-CL pool [cytosol] <-> CDP-diacylglycerol-CL pool [mitochondria]

3217. fatty acid-chylomicron pool transport(Cytosol to Extracellular)
   fatty acid-chylomicron pool [cytosol] -> fatty acid-chylomicron pool [extracellular]

3218. fatty acid-VLDL pool transport(Cytosol to Extracellular)
   fatty acid-VLDL pool [cytosol] -> fatty acid-VLDL pool [extracellular]

3219. phosphatidate-LD-PI pool transport(Cytosol to Mitochondria)
   phosphatidate-LD-PI pool [cytosol] <-> phosphatidate-LD-PI pool [mitochondria]

3220. phosphatidate-LD-PI pool transport(Cytosol to Endoplasmic reticulum)
   phosphatidate-LD-PI pool [cytosol] <-> phosphatidate-LD-PI pool [endoplasmic reticulum]

3221. phosphatidate-LD-PI pool transport (Cytosol to Golgi apparatus)
   phosphatidate-LD-PI pool [cytosol] <-> phosphatidate-LD-PI pool [Golgi apparatus]

3222. phosphatidate-LD-PS pool transport (Cytosol to Endoplasmic reticulum)
   phosphatidate-LD-PS pool [cytosol] <-> phosphatidate-LD-PS pool [endoplasmic reticulum]

3223. phosphatidate-LD-PS pool transport (Cytosol to Golgi apparatus)
   phosphatidate-LD-PS pool [cytosol] <-> phosphatidate-LD-PS pool [Golgi apparatus]

3224. protein transport (Cytosol to Endoplasmic reticulum)
   [protein] [cytosol] <-> [protein] [endoplasmic reticulum]

3225. N-formyl-L-glutamate transport (Cytosol to Extracellular)
   N-formyl-L-glutamate [cytosol] -> N-formyl-L-glutamate [extracellular]

3226. MAR10073
   ATP [cytosol] + H2O [cytosol] + alpha-muricholic acid [cytosol] -> ADP [cytosol] + H+ [cytosol] + Pi [cytosol] + alpha-muricholic acid [extracellular]
   Genes: V3C99_006669 or V3C99_010198 or V3C99_017265
   Evidence: PMID 2018466, 6861760

3227. MAR10075
   ATP [cytosol] + H2O [cytosol] + beta-muricholic acid [cytosol] -> ADP [cytosol] + H+ [cytosol] + Pi [cytosol] + beta-muricholic acid [extracellular]
   Genes: V3C99_006669 or V3C99_010198 or V3C99_017265
   Evidence: PMID 2018466, 6861760

3228. MAR10079
   ATP [cytosol] + H2O [cytosol] + tauro-alpha-muricholic acid [cytosol] -> ADP [cytosol] + H+ [cytosol] + Pi [cytosol] + tauro-alpha-muricholic acid [extracellular]
   Genes: V3C99_006669 or V3C99_010198 or V3C99_017265
   Evidence: PMID 17404808, 19498215

3229. MAR10100
   ATP [cytosol] + H2O [cytosol] + taurodehydrocholic acid [cytosol] -> ADP [cytosol] + H+ [cytosol] + Pi [cytosol] + taurodehydrocholic acid [extracellular]
   Genes: V3C99_006669 or V3C99_010198 or V3C99_017265
   Evidence: PMID 17404808, 19498215

3230. MAR10101
   ATP [cytosol] + H2O [cytosol] + taurohyocholic acid [cytosol] -> ADP [cytosol] + H+ [cytosol] + Pi [cytosol] + taurohyocholic acid [extracellular]
   Genes: V3C99_006669 or V3C99_010198 or V3C99_017265
   Evidence: PMID 17404808, 19498215

3231. MAR10102
   ATP [cytosol] + H2O [cytosol] + glycohyocholic acid [cytosol] -> ADP [cytosol] + H+ [cytosol] + Pi [cytosol] + glycohyocholic acid [extracellular]
   Genes: V3C99_006669 or V3C99_010198 or V3C99_017265
   Evidence: PMID 17404808, 19498215

3232. MAR10104
   ATP [cytosol] + H2O [cytosol] + murideoxycholic acid [cytosol] -> ADP [cytosol] + H+ [cytosol] + Pi [cytosol] + murideoxycholic acid [extracellular]
   Genes: V3C99_006669 or V3C99_010198 or V3C99_017265
   Evidence: PMID 17404808, 19498215

3233. MAR10109
   ATP [cytosol] + H2O [cytosol] + glycodehydrocholic acid [cytosol] -> ADP [cytosol] + H+ [cytosol] + Pi [cytosol] + glycodehydrocholic acid [extracellular]
   Genes: V3C99_006669 or V3C99_010198 or V3C99_017265
   Evidence: PMID 17404808, 19498215

3234. MAR10115
   ATP [cytosol] + H2O [cytosol] + tauro-beta-muricholic acid [cytosol] -> ADP [cytosol] + H+ [cytosol] + Pi [cytosol] + tauro-beta-muricholic acid [extracellular]
   Genes: V3C99_006669 or V3C99_010198 or V3C99_017265
   Evidence: PMID 17404808, 19498215

3235. MAR10117
   ATP [cytosol] + H2O [cytosol] + tauro-omega-muricholic acid [cytosol] -> ADP [cytosol] + H+ [cytosol] + Pi [cytosol] + tauro-omega-muricholic acid [extracellular]
   Genes: V3C99_006669 or V3C99_010198 or V3C99_017265
   Evidence: PMID 17404808, 19498215

3236. MAR10126
   ATP [cytosol] + H2O [cytosol] + glycohyodeoxycholic acid [cytosol] -> ADP [cytosol] + H+ [cytosol] + Pi [cytosol] + glycohyodeoxycholic acid [extracellular]
   Genes: V3C99_006669 or V3C99_010198 or V3C99_017265
   Evidence: PMID 17404808, 19498215

3237. MAR13084
   dAMP [cytosol] <-> dAMP [nucleus]

3238. MAR13086
   RNA [nucleus] -> RNA [cytosol]
   Genes: V3C99_000121 and V3C99_002289 and V3C99_002842 and V3C99_003155 and V3C99_004095 and V3C99_004110 and V3C99_005844 and V3C99_006563 and V3C99_008532 and V3C99_009242 and V3C99_010182 and V3C99_010619 and V3C99_011694 and V3C99_011766 and V3C99_012661 and V3C99_014290
   Evidence: PMID 25836925

3239. MAR20113
   [apocarboxylase] [cytosol] <-> [apocarboxylase] [mitochondria]

3240. Transport (ATP-Dependent) into Extracellular Space
   (2R)-pristanic acid [cytosol] + ATP [cytosol] + H2O [cytosol] -> (2R)-pristanic acid [extracellular] + ADP [cytosol] + H+ [cytosol] + Pi [cytosol]
   Evidence: PMID 9831619, 5555776, 23104810

3241. MAR09580
   Ca2+ [cytosol] + 4 Li+ [extracellular] -> Ca2+ [extracellular] + 4 Li+ [cytosol]
   Genes: V3C99_002919

3242. Transport of Homocarnosine
   Ca2+ [cytosol] + H+ [extracellular] + homocarnosine [cytosol] <-> Ca2+ [extracellular] + H+ [cytosol] + homocarnosine [extracellular]
   Evidence: PMID 24514908

3243. Calcium (Ca+2) Transport via Diffusion (Extracellular to Cytosol)
   Ca2+ [extracellular] <-> Ca2+ [cytosol]
   Evidence: PMID 21749716

3244. MAR07629, EC 3.6.3.8
   ATP [cytosol] + 2 Ca2+ [cytosol] + H2O [cytosol] -> ADP [cytosol] + 2 Ca2+ [extracellular] + H+ [cytosol] + Pi [cytosol]
   Genes: V3C99_003031 or V3C99_004038 or V3C99_007945 or V3C99_009911

3245. MAR07630
   Ca2+ [cytosol] + 3 Na+ [extracellular] -> Ca2+ [extracellular] + 3 Na+ [cytosol]
   Genes: V3C99_013989

3246. Ca ATPase, EC 3.6.3.6
   ATP [cytosol] + Ca2+ [cytosol] + H2O [cytosol] -> ADP [cytosol] + Ca2+ [extracellular] + H+ [extracellular] + Pi [cytosol]
   Genes: V3C99_007945 or V3C99_009911
   Evidence: PMID 7876199, 8396145

3247. MAR00191
   tridecylic acid [extracellular] -> tridecylic acid [cytosol]
   Genes: V3C99_005615 or V3C99_008969 or V3C99_009717

3248. MAR00195
   myristic acid [extracellular] -> myristic acid [cytosol]
   Genes: V3C99_005615 or V3C99_008969 or V3C99_009717
   Evidence: PMID 12856180, 12883891, 11023036, 1554704, 18021224, 4553030, 793184, 8725559, 8781017, 12739169

3249. MAR00208
   physeteric acid [extracellular] -> physeteric acid [cytosol]
   Genes: V3C99_005615 or V3C99_008969 or V3C99_009717

3250. MAR00212
   pentadecylic acid [extracellular] -> pentadecylic acid [cytosol]
   Genes: V3C99_005615 or V3C99_008969 or V3C99_009717

3251. MAR00216
   palmitate [extracellular] -> palmitate [cytosol]
   Genes: V3C99_005615 or V3C99_008969 or V3C99_009717
   Evidence: PMID 12883891, 12856180, 11023036, 1554704, 18021224, 4553030, 793184, 8725559, 8781017, 12739169

3252. MAR00236
   margaric acid [extracellular] -> margaric acid [cytosol]
   Genes: V3C99_005615 or V3C99_008969 or V3C99_009717

3253. MAR00248
   stearate [extracellular] -> stearate [cytosol]
   Genes: V3C99_005615 or V3C99_008969 or V3C99_009717
   Evidence: PMID 12883891, 12856180, 11023036, 1554704, 18021224, 4553030, 793184, 8725559, 8781017, 12739169

3254. MAR00258
   cis-vaccenic acid [extracellular] -> cis-vaccenic acid [cytosol]
   Genes: V3C99_005615 or V3C99_008969 or V3C99_009717

3255. MAR00262
   oleate [extracellular] -> oleate [cytosol]
   Genes: V3C99_005615 or V3C99_008969 or V3C99_009717
   Evidence: PMID 12883891, 12856180, 11023036, 1554704, 18021224, 4553030, 793184, 8725559, 8781017, 12739169

3256. MAR00266
   elaidate [extracellular] -> elaidate [cytosol]
   Genes: V3C99_005615 or V3C99_008969 or V3C99_009717
   Evidence: PMID 12856180, 12883891, 11023036, 1554704, 18021224, 4553030, 793184, 8725559, 8781017, 12739169

3257. MAR00278
   nonadecylic acid [extracellular] -> nonadecylic acid [cytosol]
   Genes: V3C99_005615 or V3C99_008969 or V3C99_009717

3258. MAR00282
   eicosanoate [extracellular] -> eicosanoate [cytosol]
   Genes: V3C99_005615 or V3C99_008969 or V3C99_009717

3259. MAR00292
   cis-gondoic acid [extracellular] -> cis-gondoic acid [cytosol]
   Genes: V3C99_005615 or V3C99_008969 or V3C99_009717

3260. MAR00304
   mead acid [extracellular] -> mead acid [cytosol]
   Genes: V3C99_005615 or V3C99_008969 or V3C99_009717

3261. MAR00308
   heneicosanoic acid [extracellular] -> heneicosanoic acid [cytosol]
   Genes: V3C99_005615 or V3C99_008969 or V3C99_009717

3262. MAR00312
   behenic acid [extracellular] -> behenic acid [cytosol]
   Genes: V3C99_005615 or V3C99_008969 or V3C99_009717

3263. MAR00318
   cis-erucic acid [extracellular] -> cis-erucic acid [cytosol]
   Genes: V3C99_005615 or V3C99_008969 or V3C99_009717

3264. MAR00322
   cis-cetoleic acid [extracellular] -> cis-cetoleic acid [cytosol]
   Genes: V3C99_005615 or V3C99_008969 or V3C99_009717

3265. MAR00326
   tricosanoic acid [extracellular] -> tricosanoic acid [cytosol]
   Genes: V3C99_005615 or V3C99_008969 or V3C99_009717

3266. MAR00330
   lignocerate [extracellular] -> lignocerate [cytosol]
   Genes: V3C99_005615 or V3C99_008969 or V3C99_009717
   Evidence: PMID 12856180, 12883891, 11023036, 1554704, 18021224, 4553030, 793184, 8725559, 8781017, 12739169

3267. MAR00336
   nervonic acid [extracellular] -> nervonic acid [cytosol]
   Genes: V3C99_005615 or V3C99_008969 or V3C99_009717

3268. MAR00340
   cerotic acid [extracellular] -> cerotic acid [cytosol]
   Genes: V3C99_005615 or V3C99_008969 or V3C99_009717

3269. MAR00344
   ximenic acid [extracellular] -> ximenic acid [cytosol]
   Genes: V3C99_005615 or V3C99_008969 or V3C99_009717

3270. MAR00348
   linolenate [extracellular] -> linolenate [cytosol]
   Genes: V3C99_005615 or V3C99_008969 or V3C99_009717
   Evidence: PMID 12883891, 12856180, 11023036, 1554704, 18021224, 4553030, 793184, 8725559, 8781017, 12739169

3271. MAR00352
   stearidonic acid [extracellular] -> stearidonic acid [cytosol]
   Genes: V3C99_005615 or V3C99_008969 or V3C99_009717

3272. MAR00356
   omega-3-arachidonic acid [extracellular] -> omega-3-arachidonic acid [cytosol]
   Genes: V3C99_005615 or V3C99_008969 or V3C99_009717

3273. MAR00360
   EPA [extracellular] -> EPA [cytosol]
   Genes: V3C99_005615 or V3C99_008969 or V3C99_009717

3274. MAR00364
   DPA [extracellular] -> DPA [cytosol]
   Genes: V3C99_005615 or V3C99_008969 or V3C99_009717

3275. MAR00376
   DHA [extracellular] -> DHA [cytosol]
   Genes: V3C99_005615 or V3C99_008969 or V3C99_009717

3276. MAR00396
   linoleate [extracellular] -> linoleate [cytosol]
   Genes: V3C99_005615 or V3C99_008969 or V3C99_009717
   Evidence: PMID 12883891, 12856180, 11023036, 1554704, 18021224, 4553030, 793184, 8725559, 8781017, 12739169

3277. MAR00400
   gamma-linolenate [extracellular] -> gamma-linolenate [cytosol]
   Genes: V3C99_005615 or V3C99_008969 or V3C99_009717
   Evidence: PMID 12883891, 12856180, 11023036, 1554704, 18021224, 4553030, 793184, 8725559, 8781017, 12739169

3278. MAR00404
   dihomo-gamma-linolenate [extracellular] -> dihomo-gamma-linolenate [cytosol]
   Genes: V3C99_005615 or V3C99_008969 or V3C99_009717
   Evidence: PMID 12856180, 12883891, 11023036, 1554704, 18021224, 4553030, 793184, 8725559, 8781017, 12739169

3279. MAR00408
   arachidonate [extracellular] -> arachidonate [cytosol]
   Genes: V3C99_005615 or V3C99_008969 or V3C99_009717
   Evidence: PMID 12883891, 12856180, 11023036, 1554704, 18021224, 4553030, 793184, 8725559, 8781017, 12739169

3280. MAR00444
   glycerol [cytosol] <-> glycerol [extracellular]
   Genes: V3C99_013343 or V3C99_015059 or V3C99_015362 or V3C99_018763
   Evidence: PMID 9124577

3281. Water And Glycerol Transport by Aqp
   glycerol [extracellular] + H2O [extracellular] <-> glycerol [cytosol] + H2O [cytosol]
   Genes: V3C99_013343 or V3C99_015059 or V3C99_015362 or V3C99_018763

3282. MAR00446
   glycerol [cytosol] <-> glycerol [mitochondria]
   Evidence: PMID 9124577

3283. MAR00469
   ATP [cytosol] + H2O [cytosol] + PE-LD pool [cytosol] -> ADP [cytosol] + H+ [cytosol] + PE-LD pool [extracellular] + Pi [cytosol]
   Evidence: PMID 12663868, 16622704, 17404808

3284. Phosphatidylethanolamine Flippase, EC 3.6.3.1
   ATP [cytosol] + H2O [cytosol] + PE-LD pool [extracellular] -> ADP [cytosol] + H+ [cytosol] + PE-LD pool [cytosol] + Pi [cytosol]
   Genes: V3C99_001060 or V3C99_001680 or V3C99_006669 or V3C99_010198
   Evidence: PMID 10198212, 10856717, 11353404

3285. MAR08528
   PE-LD pool [cytosol] <-> PE-LD pool [mitochondria]

3286. MAR08527
   PE-LD pool [cytosol] <-> PE-LD pool [Golgi apparatus]

3287. Phosphatidylethanolamine Flippase, EC 3.6.3.1
   ATP [cytosol] + H2O [cytosol] + PE-LD pool [cytosol] -> ADP [cytosol] + H+ [cytosol] + PE-LD pool [mitochondria] + Pi [cytosol]
   Genes: V3C99_001060 or V3C99_001680
   Evidence: PMID 10198212, 10856717, 11353404

3288. Phosphatidylethanolamine Transport, EC 2.3.1.12
   PE-LD pool [extracellular] <-> PE-LD pool [cytosol]
   Evidence: PMID 11591435, 12814641, 15599942, 1679347, 7487879, 8188243

3289. MAR01910
   ATP [endoplasmic reticulum] + cholesterol [endoplasmic reticulum] + H2O [endoplasmic reticulum] -> ADP [endoplasmic reticulum] + cholesterol [cytosol] + H+ [endoplasmic reticulum] + Pi [endoplasmic reticulum]
   Evidence: PMID 15209530

3290. MAR01911
   ATP [cytosol] + cholesterol [cytosol] + H2O [cytosol] -> ADP [cytosol] + cholesterol [extracellular] + H+ [cytosol] + Pi [cytosol]
   Genes: V3C99_002758 or V3C99_002790 or V3C99_002996 or V3C99_008229
   Evidence: PMID 12663868, 16622704, 17404808

3291. MAR01915
   cholesterol [cytosol] <-> cholesterol [mitochondria]

3292. MAR05046
   cholesterol [lysosome] <-> cholesterol [mitochondria]
   Genes: V3C99_000734

3293. Cholesterol Intracellular Transport
   cholesterol [endoplasmic reticulum] <-> cholesterol [mitochondria]
   Evidence: PMID 12370263, 12770731

3294. MAR01917
   cholesterol [cytosol] <-> cholesterol [lysosome]
   Genes: V3C99_013551 or V3C99_019077

3295. MAR05045
   cholesterol [lysosome] <-> cholesterol [endoplasmic reticulum]

3296. MAR01530
   cholesterol [cytosol] <-> cholesterol [endoplasmic reticulum]

3297. MAR01916
   cholesterol [cytosol] <-> cholesterol [Golgi apparatus]
   Genes: V3C99_013551 or V3C99_019077

3298. MAR04861
   inositol [cytosol] <-> inositol [extracellular]
   Genes: V3C99_009945
   Evidence: PMID 10785372, 1313850, 1992775, 3085711, 7822436, 8240303

3299. MAR09611
   H+ [extracellular] + inositol [extracellular] -> H+ [cytosol] + inositol [cytosol]
   Genes: V3C99_009945

3300. MAR04860
   inositol [cytosol] -> inositol [endoplasmic reticulum]
   Evidence: PMID 10785372, 1313850, 1992775, 3085711, 7822436, 8240303

3301. MAR04875
   orotate [cytosol] <-> orotate [extracellular]
   Evidence: PMID 7419607

3302. Orotate Transporter
   H+ [extracellular] + orotate [extracellular] -> H+ [cytosol] + orotate [cytosol]
   Evidence: PMID 21749716

3303. MAR04952
   beta-alanine [extracellular] -> beta-alanine [cytosol]
   Evidence: PMID 10721894, 11787643, 12269802, 12504794, 16955229, 17401668, 18599538, 3132542, 487087, 551321, 6418146, 7731061, 8010975, 8382624, 8654117, 8899554, 911815, 917262

3304. MAR07736
   ATP [cytosol] + 3 beta-alanine [cytosol] + H2O [cytosol] -> ADP [cytosol] + 3 beta-alanine [extracellular] + H+ [cytosol] + Pi [cytosol]
   Genes: V3C99_000700

3305. Transport of Beta Alanine by Pat1 in Renal And Intestinal Cells
   beta-alanine [extracellular] + H+ [extracellular] -> beta-alanine [cytosol] + H+ [cytosol]
   Genes: V3C99_000117
   Evidence: PMID 17123464, 18400692, 11390972, 15345686, 18195088

3306. MAR04953
   beta-alanine [cytosol] <-> beta-alanine [mitochondria]
   Evidence: PMID 10721894, 11787643, 12269802, 12504794, 16955229, 17401668, 18599538, 3132542, 487087, 551321, 6418146, 7731061, 8010975, 8382624, 8654117, 8899554, 911815, 917262

3307. B-Alanine Secretion via Secretory Vesicle (ATP Driven), EC 2.3.1.65
   ATP [cytosol] + beta-alanine [cytosol] + H2O [cytosol] -> ADP [cytosol] + beta-alanine [extracellular] + H+ [cytosol] + Pi [cytosol]
   Genes: V3C99_000700
   Evidence: PMID 12750892, 15383652

3308. MAR04958
   ribose [cytosol] <-> ribose [extracellular]
   Evidence: PMID 15234337

3309. Ribose Transport in via Proton Symporter
   H+ [extracellular] + ribose [extracellular] -> H+ [cytosol] + ribose [cytosol]
   Evidence: PMID 15234337

3310. MAR04983
   Na+ [extracellular] + thymidine [extracellular] -> Na+ [cytosol] + thymidine [cytosol]
   Genes: V3C99_013328
   Evidence: PMID 12856181, 10772724

3311. MAR05034
   thymidine [cytosol] <-> thymidine [extracellular]
   Genes: V3C99_006581 or V3C99_006620 or V3C99_008875 or V3C99_017588 or V3C99_018903
   Evidence: PMID 12838422, 12006583, 14747464, 16595656, 17187757, 17279066, 7479738

3312. MAR06356
   2 Na+ [extracellular] + thymidine [extracellular] -> 2 Na+ [cytosol] + thymidine [cytosol]
   Genes: V3C99_013328
   Evidence: PMID 12856181

3313. MAR05033
   thymidine [cytosol] <-> thymidine [mitochondria]
   Genes: V3C99_006581 or V3C99_006620 or V3C99_008875 or V3C99_017588 or V3C99_018903
   Evidence: PMID 12838422, 12006583, 14747464, 16595656, 17187757, 17279066, 7479738

3314. MAR07726
   thymidine [cytosol] <-> thymidine [lysosome]
   Genes: V3C99_006581 or V3C99_006620 or V3C99_008875 or V3C99_017588 or V3C99_018903

3315. Thymidine Transport in via Proton Symport Reversible
   H+ [extracellular] + thymidine [extracellular] <-> H+ [cytosol] + thymidine [cytosol]
   Genes: V3C99_013328

3316. MAR05003
   cytidine [cytosol] <-> cytidine [extracellular]
   Genes: V3C99_006581 or V3C99_006620 or V3C99_008875 or V3C99_017588 or V3C99_018903
   Evidence: PMID 12838422, 12006583, 14747464, 16595656, 17187757, 17279066, 7479738

3317. MAR05038
   cytidine [extracellular] + Na+ [extracellular] -> cytidine [cytosol] + Na+ [cytosol]
   Genes: V3C99_013328
   Evidence: PMID 12856181, 10772724

3318. MAR07723
   cytidine [cytosol] <-> cytidine [mitochondria]
   Genes: V3C99_006581 or V3C99_006620 or V3C99_008875 or V3C99_017588 or V3C99_018903

3319. MAR08447
   cytidine [cytosol] <-> cytidine [nucleus]

3320. MAR07722
   cytidine [cytosol] <-> cytidine [lysosome]
   Genes: V3C99_006581 or V3C99_006620 or V3C99_008875 or V3C99_017588 or V3C99_018903

3321. Cytidine Transport in via Proton Symport, Reversible
   cytidine [extracellular] + H+ [extracellular] <-> cytidine [cytosol] + H+ [cytosol]
   Genes: V3C99_013328

3322. MAR06361
   cytidine [extracellular] + 2 Na+ [extracellular] -> cytidine [cytosol] + 2 Na+ [cytosol]
   Genes: V3C99_013328
   Evidence: PMID 12856181

3323. MAR05008
   deoxyuridine [cytosol] <-> deoxyuridine [extracellular]
   Genes: V3C99_006581 or V3C99_006620 or V3C99_008875 or V3C99_017588 or V3C99_018903
   Evidence: PMID 12838422, 12006583, 14747464, 16595656, 17187757, 17279066, 7479738

3324. MAR06352
   deoxyuridine [extracellular] + Na+ [extracellular] -> deoxyuridine [cytosol] + Na+ [cytosol]
   Genes: V3C99_013328
   Evidence: PMID 12856181, 10772724

3325. MAR08868
   deoxyuridine [cytosol] <-> deoxyuridine [nucleus]

3326. MAR06362
   deoxyuridine [extracellular] + 2 Na+ [extracellular] -> deoxyuridine [cytosol] + 2 Na+ [cytosol]
   Genes: V3C99_013328
   Evidence: PMID 12856181

3327. MAR05021
   ascorbate [extracellular] + Na+ [extracellular] -> ascorbate [cytosol] + Na+ [cytosol]
   Genes: V3C99_009746 or V3C99_015086
   Evidence: PMID 14977409

3328. MAR08618
   ascorbate [cytosol] <-> ascorbate [extracellular]

3329. MAR06275
   ascorbate [extracellular] + 2 Na+ [extracellular] -> ascorbate [cytosol] + 2 Na+ [cytosol]
   Genes: V3C99_009746 or V3C99_015086
   Evidence: PMID 12845532

3330. Transport of L-Ascorbate by Svct1 Or Svct2 Transporter
   ascorbate [extracellular] + ATP [cytosol] + H2O [cytosol] + 2 Na+ [extracellular] -> ADP [cytosol] + ascorbate [cytosol] + H+ [cytosol] + 2 Na+ [cytosol] + Pi [cytosol]
   Genes: V3C99_009746 or V3C99_015086
   Evidence: PMID 18094143, 11396616, 17222174
   Note: https://doi.org/10.1258/000456306775141713 chapter 19, page 395-398

3331. MAR05035
   uridine [cytosol] <-> uridine [extracellular]
   Genes: V3C99_006581 or V3C99_006620 or V3C99_008875 or V3C99_017588 or V3C99_018903
   Evidence: PMID 12838422, 12006583, 14747464, 16595656, 17187757, 17279066, 7479738

3332. MAR06351
   Na+ [extracellular] + uridine [extracellular] -> Na+ [cytosol] + uridine [cytosol]
   Genes: V3C99_013328
   Evidence: PMID 12856181, 10772724

3333. MAR07719
   uridine [cytosol] <-> uridine [mitochondria]
   Genes: V3C99_006581 or V3C99_006620 or V3C99_008875 or V3C99_017588 or V3C99_018903

3334. MAR08862
   uridine [cytosol] <-> uridine [nucleus]

3335. MAR07718
   uridine [cytosol] <-> uridine [lysosome]
   Genes: V3C99_006581 or V3C99_006620 or V3C99_008875 or V3C99_017588 or V3C99_018903

3336. Uridine Transport in via Proton Symport Reversible
   H+ [extracellular] + uridine [extracellular] <-> H+ [cytosol] + uridine [cytosol]
   Genes: V3C99_013328

3337. MAR06358
   2 Na+ [extracellular] + uridine [extracellular] -> 2 Na+ [cytosol] + uridine [cytosol]
   Genes: V3C99_013328
   Evidence: PMID 12856181

3338. MAR05039
   deoxyadenosine [extracellular] + Na+ [extracellular] -> deoxyadenosine [cytosol] + Na+ [cytosol]
   Genes: V3C99_013328
   Evidence: PMID 12856181, 10772724

3339. MAR06367
   deoxyadenosine [cytosol] <-> deoxyadenosine [extracellular]
   Genes: V3C99_006581 or V3C99_006620 or V3C99_008875 or V3C99_017588 or V3C99_018903
   Evidence: PMID 12838422, 12006583, 14747464, 16595656, 17187757, 17279066, 7479738

3340. MAR06363
   deoxyadenosine [extracellular] + 2 Na+ [extracellular] -> deoxyadenosine [cytosol] + 2 Na+ [cytosol]
   Genes: V3C99_013328
   Evidence: PMID 12856181

3341. MAR05040
   deoxycytidine [extracellular] + Na+ [extracellular] -> deoxycytidine [cytosol] + Na+ [cytosol]
   Genes: V3C99_013328
   Evidence: PMID 12856181, 10772724

3342. MAR06368
   deoxycytidine [cytosol] <-> deoxycytidine [extracellular]
   Genes: V3C99_006581 or V3C99_006620 or V3C99_008875 or V3C99_017588 or V3C99_018903
   Evidence: PMID 12838422, 12006583, 14747464, 16595656, 17187757, 17279066, 7479738

3343. MAR06364
   deoxycytidine [extracellular] + 2 Na+ [extracellular] -> deoxycytidine [cytosol] + 2 Na+ [cytosol]
   Genes: V3C99_013328
   Evidence: PMID 12856181

3344. MAR08475
   deoxycytidine [cytosol] <-> deoxycytidine [mitochondria]
   Genes: V3C99_006581 or V3C99_006620 or V3C99_008875 or V3C99_017588 or V3C99_018903
   Evidence: PMID 12838422, 12006583, 14747464, 16595656, 17187757, 17279066, 7479738

3345. MAR08476
   deoxycytidine [cytosol] <-> deoxycytidine [nucleus]
   Genes: V3C99_006581 or V3C99_006620 or V3C99_008875 or V3C99_017588 or V3C99_018903
   Evidence: PMID 12838422, 12006583, 14747464, 16595656, 17187757, 17279066, 7479738

3346. MAR05041
   deoxyguanosine [extracellular] + Na+ [extracellular] -> deoxyguanosine [cytosol] + Na+ [cytosol]
   Genes: V3C99_013328
   Evidence: PMID 12856181, 10772724

3347. MAR06366
   deoxyguanosine [cytosol] <-> deoxyguanosine [extracellular]
   Genes: V3C99_006581 or V3C99_006620 or V3C99_008875 or V3C99_017588 or V3C99_018903
   Evidence: PMID 12838422, 12006583, 14747464, 16595656, 17187757, 17279066, 7479738

3348. MAR06359
   deoxyguanosine [extracellular] + 2 Na+ [extracellular] -> deoxyguanosine [cytosol] + 2 Na+ [cytosol]
   Genes: V3C99_013328
   Evidence: PMID 12856181

3349. MAR04997
   deoxyguanosine [cytosol] -> deoxyguanosine [mitochondria]
   Genes: V3C99_006581 or V3C99_006620 or V3C99_008875 or V3C99_017588 or V3C99_018903
   Evidence: PMID 12006583, 16595656, 17187757, 3566277

3350. MAR05987
   Fe2+ [extracellular] + H+ [extracellular] -> Fe2+ [cytosol] + H+ [cytosol]
   Genes: V3C99_015995 or V3C99_017246
   Evidence: PMID 14530970

3351. MAR09197
   Fe2+ [cytosol] -> Fe2+ [extracellular]
   Genes: V3C99_015995 or V3C99_017246

3352. MAR05420
   Fe2+ [cytosol] -> Fe2+ [mitochondria]
   Genes: V3C99_013063

3353. Transport of Iron (Fe2+), Mitochondrial
   Fe2+ [cytosol] + H+ [inner mitochondria] -> Fe2+ [mitochondria] + H+ [mitochondria]
   Evidence: PMID 10383398, 12755454

3354. MAR05989
   H+ [extracellular] + zinc [extracellular] -> H+ [cytosol] + zinc [cytosol]
   Genes: V3C99_004581 or V3C99_004675 or V3C99_006590
   Evidence: PMID 14530970

3355. MAR06370
   zinc [cytosol] -> zinc [extracellular]
   Genes: V3C99_007007
   Evidence: PMID 12748859

3356. MAR09199
   zinc [cytosol] -> zinc [Golgi apparatus]
   Genes: V3C99_001635

3357. MAR09200
   zinc [cytosol] <-> zinc [endoplasmic reticulum]
   Genes: V3C99_002461

3358. MAR06059
   H+ [extracellular] + thiamin [extracellular] -> H+ [cytosol] + thiamin [cytosol]
   Genes: V3C99_013740 or V3C99_018879 or V3C99_018880
   Evidence: PMID 14770311

3359. Thiamine Transport in via Proton Symport, Mitochondrial, EC 2.3.1.21
   thiamin [cytosol] + H+ [inner mitochondria] -> H+ [mitochondria] + thiamin [mitochondria]
   Evidence: PMID 12014993

3360. Transport of Thiamine
   ATP [cytosol] + H2O [cytosol] + thiamin [cytosol] -> ADP [cytosol] + H+ [cytosol] + Pi [cytosol] + thiamin [extracellular]
   Evidence: PMID 10964259, 8254515
   Note: https://doi.org/10.1258/000456306775141713 chapter 11, page 275

3361. Thiamine Transprot (Passive - Red Blood Cell)
   thiamin [extracellular] <-> thiamin [cytosol]
   Evidence: PMID 21749716

3362. Thiamine Transport in via Proton Antiport
   H+ [cytosol] + thiamin [extracellular] <-> H+ [extracellular] + thiamin [cytosol]
   Genes: V3C99_013740 or V3C99_018879 or V3C99_018880

3363. MAR06242
   2 Na+ [extracellular] + noradrenaline [extracellular] -> 2 Na+ [cytosol] + noradrenaline [cytosol]
   Genes: V3C99_002815

3364. MAR07637
   2 ATP [cytosol] + 2 H2O [cytosol] + 3 noradrenaline [cytosol] -> 2 ADP [cytosol] + 2 H+ [cytosol] + 3 noradrenaline [extracellular] + 2 Pi [cytosol]
   Genes: V3C99_017761

3365. MAR09615
   Na+ [extracellular] + noradrenaline [extracellular] -> Na+ [cytosol] + noradrenaline [cytosol]
   Genes: V3C99_002815

3366. Secretion of Noradrenaline  via Secretory Vesicle (ATP Driven), EC 2.7.7.18
   ATP [cytosol] + H2O [cytosol] + noradrenaline [cytosol] -> ADP [cytosol] + H+ [cytosol] + noradrenaline [extracellular] + Pi [cytosol]
   Genes: V3C99_017761
   Evidence: PMID 12827358, 15383652

3367. MAR06354
   deoxyinosine [extracellular] + Na+ [extracellular] -> deoxyinosine [cytosol] + Na+ [cytosol]
   Genes: V3C99_013328
   Evidence: PMID 12856181, 10772724

3368. MAR06369
   deoxyinosine [cytosol] -> deoxyinosine [extracellular]
   Genes: V3C99_006581 or V3C99_006620 or V3C99_008875 or V3C99_017588 or V3C99_018903
   Evidence: PMID 12838422, 12006583, 14747464, 16595656, 17187757, 17279066, 7479738

3369. MAR06365
   deoxyinosine [extracellular] + 2 Na+ [extracellular] -> deoxyinosine [cytosol] + 2 Na+ [cytosol]
   Genes: V3C99_013328
   Evidence: PMID 12856181

3370. MAR06392
   ATP [cytosol] + H2O [cytosol] + sulfotaurolithocholate [cytosol] -> ADP [cytosol] + H+ [cytosol] + Pi [cytosol] + sulfotaurolithocholate [extracellular]
   Genes: V3C99_017265
   Evidence: PMID 17404808

3371. MAR06991
   nitrite [cytosol] <-> nitrite [extracellular]

3372. Nitrite Dioxide Transport, Assumed Diffusion
   H+ [extracellular] + nitrite [extracellular] <-> H+ [cytosol] + nitrite [cytosol]

3373. MAR07633
   2 ATP [cytosol] + 2 H2O [cytosol] + 3 histamine [cytosol] -> 2 ADP [cytosol] + 2 H+ [cytosol] + 3 histamine [extracellular] + 2 Pi [cytosol]
   Genes: V3C99_017761

3374. MAR07639
   D-aspartate [extracellular] + H+ [extracellular] + K+ [cytosol] + 3 Na+ [extracellular] -> D-aspartate [cytosol] + H+ [cytosol] + K+ [extracellular] + 3 Na+ [cytosol]
   Genes: V3C99_011106

3375. MAR07640
   D-aspartate [cytosol] <-> D-aspartate [peroxisome]

3376. D-Aspartate Transport, Extracellular
   D-aspartate [cytosol] <-> D-aspartate [extracellular]
   Note: D-aspartate may exit by diffusion or require specific transporters.

3377. MAR07977
   20alpha-hydroxy-4-pregnen-3-one [cytosol] <-> 20alpha-hydroxy-4-pregnen-3-one [extracellular]

3378. Hydroxyprogesterone Transport, Active
   20alpha-hydroxy-4-pregnen-3-one [extracellular] + ATP [cytosol] + H2O [cytosol] + Na+ [extracellular] -> 20alpha-hydroxy-4-pregnen-3-one [cytosol] + ADP [cytosol] + H+ [cytosol] + Na+ [cytosol] + Pi [cytosol]
   Evidence: PMID 14980004

3379. MAR08922
   2 ATP [cytosol] + 2 H2O [cytosol] + 3 L-metanephrine [cytosol] -> 2 ADP [cytosol] + 2 H+ [cytosol] + 3 L-metanephrine [extracellular] + 2 Pi [cytosol]

3380. Transport of Metanephrine
   L-metanephrine [extracellular] <-> L-metanephrine [cytosol]
   Evidence: PMID 24870542

3381. Metanephrine Secretion via Secretory Vesicle (ATP Driven), EC 1.1.1.37
   ATP [cytosol] + H2O [cytosol] + L-metanephrine [cytosol] -> ADP [cytosol] + H+ [cytosol] + L-metanephrine [extracellular] + Pi [cytosol]

3382. MAR08923
   ATP [cytosol] + H2O [cytosol] + phylloquinone [extracellular] -> ADP [cytosol] + H+ [cytosol] + phylloquinone [cytosol] + Pi [cytosol]

3383. Transport of Vitamin K into Lymph
   phylloquinone [cytosol] -> phylloquinone [extracellular]
   Evidence: PMID 18841274

3384. MAR08929
   D-proline [extracellular] + H+ [extracellular] -> D-proline [cytosol] + H+ [cytosol]
   Genes: V3C99_000117

3385. MAR08928
   D-proline [cytosol] + H+ [cytosol] <-> D-proline [lysosome] + H+ [lysosome]
   Genes: V3C99_000117

3386. D-Proline Transport, Extracellular
   D-proline [cytosol] <-> D-proline [extracellular]
   Note: added during gap-filling. Diffusion into the blood is assumed.

3387. MAR08939, EC 6.2.1.-
   Na+ [extracellular] + palmitate [extracellular] -> Na+ [cytosol] + palmitate [cytosol]
   Genes: V3C99_008969 or V3C99_009717

3388. MAR08940, EC 6.2.1.-
   Na+ [extracellular] + oleate [extracellular] -> Na+ [cytosol] + oleate [cytosol]
   Genes: V3C99_008969 or V3C99_009717

3389. MAR08941, EC 6.2.1.-
   Na+ [extracellular] + stearate [extracellular] -> Na+ [cytosol] + stearate [cytosol]
   Genes: V3C99_008969 or V3C99_009717

3390. MAR08942, EC 6.2.1.-
   eicosanoate [extracellular] + Na+ [extracellular] -> eicosanoate [cytosol] + Na+ [cytosol]
   Genes: V3C99_008969 or V3C99_009717

3391. MAR08943, EC 6.2.1.-
   arachidonate [extracellular] + Na+ [extracellular] -> arachidonate [cytosol] + Na+ [cytosol]
   Genes: V3C99_008969 or V3C99_009717

3392. MAR08945, EC 6.2.1.-
   DHA [extracellular] + Na+ [extracellular] -> DHA [cytosol] + Na+ [cytosol]
   Genes: V3C99_008969 or V3C99_009717

3393. MAR08946, EC 6.2.1.-
   lignocerate [extracellular] + Na+ [extracellular] -> lignocerate [cytosol] + Na+ [cytosol]
   Genes: V3C99_008969 or V3C99_009717

3394. MAR08947, EC 6.2.1.-
   Na+ [extracellular] + nervonic acid [extracellular] -> Na+ [cytosol] + nervonic acid [cytosol]
   Genes: V3C99_008969 or V3C99_009717

3395. MAR09178
   etiocholanolone [cytosol] <-> etiocholanolone [extracellular]

3396. MAR09180
   D-ornithine [cytosol] <-> D-ornithine [extracellular]

3397. Transport of Ornithine, Extracellular Space
   D-ornithine [cytosol] + H+ [extracellular] <-> D-ornithine [extracellular] + H+ [cytosol]
   Evidence: PMID 12807890

3398. MAR04743
   5-aminolevulinate [cytosol] <-> 5-aminolevulinate [mitochondria]

3399. MAR06332
   ATP [mitochondria] + dADP [cytosol] -> ATP [cytosol] + dADP [mitochondria]
   Genes: V3C99_009828
   Evidence: PMID 14598172

3400. MAR07804
   dADP [mitochondria] + dCDP [cytosol] <-> dADP [cytosol] + dCDP [mitochondria]
   Genes: V3C99_009828

3401. MAR06335
   ADP [mitochondria] + dADP [cytosol] -> ADP [cytosol] + dADP [mitochondria]
   Genes: V3C99_009828
   Evidence: PMID 14598172

3402. MAR07806
   dADP [mitochondria] + dGDP [cytosol] <-> dADP [cytosol] + dGDP [mitochondria]
   Genes: V3C99_009828

3403. MAR07812
   dADP [cytosol] + dUDP [mitochondria] <-> dADP [mitochondria] + dUDP [cytosol]
   Genes: V3C99_009828

3404. MAR07820
   dADP [cytosol] + dTDP [mitochondria] <-> dADP [mitochondria] + dTDP [cytosol]
   Genes: V3C99_009828

3405. MAR07831
   dADP [mitochondria] + dUTP [cytosol] -> dADP [cytosol] + dUTP [mitochondria]
   Genes: V3C99_009828

3406. MAR07838
   dADP [mitochondria] + dTTP [cytosol] -> dADP [cytosol] + dTTP [mitochondria]
   Genes: V3C99_009828

3407. MAR07844
   dADP [mitochondria] + dCTP [cytosol] -> dADP [cytosol] + dCTP [mitochondria]
   Genes: V3C99_009828

3408. MAR07847
   dADP [mitochondria] + dGTP [cytosol] -> dADP [cytosol] + dGTP [mitochondria]
   Genes: V3C99_009828

3409. MAR07854
   dADP [mitochondria] + dATP [cytosol] -> dADP [cytosol] + dATP [mitochondria]
   Genes: V3C99_009828

3410. MAR07808
   dTDP [cytosol] + dUDP [mitochondria] <-> dTDP [mitochondria] + dUDP [cytosol]
   Genes: V3C99_009828

3411. MAR07818
   dGDP [cytosol] + dTDP [mitochondria] <-> dGDP [mitochondria] + dTDP [cytosol]
   Genes: V3C99_009828

3412. MAR07810
   dGDP [cytosol] + dUDP [mitochondria] <-> dGDP [mitochondria] + dUDP [cytosol]
   Genes: V3C99_009828

3413. MAR07824
   dCDP [mitochondria] + dGDP [cytosol] <-> dCDP [cytosol] + dGDP [mitochondria]
   Genes: V3C99_009828

3414. MAR07814
   dCDP [cytosol] + dUDP [mitochondria] <-> dCDP [mitochondria] + dUDP [cytosol]
   Genes: V3C99_009828

3415. MAR07822
   dCDP [cytosol] + dTDP [mitochondria] <-> dCDP [mitochondria] + dTDP [cytosol]
   Genes: V3C99_009828

3416. MAR07830
   dATP [cytosol] + dCDP [mitochondria] -> dATP [mitochondria] + dCDP [cytosol]
   Genes: V3C99_009828

3417. MAR07825
   ADP [mitochondria] + dCDP [cytosol] -> ADP [cytosol] + dCDP [mitochondria]
   Genes: V3C99_009828

3418. MAR07832
   dCDP [mitochondria] + dUTP [cytosol] -> dCDP [cytosol] + dUTP [mitochondria]
   Genes: V3C99_009828

3419. MAR07826
   ATP [mitochondria] + dCDP [cytosol] -> ATP [cytosol] + dCDP [mitochondria]
   Genes: V3C99_009828

3420. MAR07840
   dCDP [mitochondria] + dTTP [cytosol] -> dCDP [cytosol] + dTTP [mitochondria]
   Genes: V3C99_009828

3421. MAR07841
   dCDP [mitochondria] + dCTP [cytosol] -> dCDP [cytosol] + dCTP [mitochondria]
   Genes: V3C99_009828

3422. MAR07852
   dCDP [mitochondria] + dGTP [cytosol] -> dCDP [cytosol] + dGTP [mitochondria]
   Genes: V3C99_009828

3423. MAR07815
   ATP [mitochondria] + dTDP [cytosol] -> ATP [cytosol] + dTDP [mitochondria]
   Genes: V3C99_009828

Subsystem: Transport reactions